Organism: Jaapia argillacea MUCL 33604. Proteins placed by automatic annotation (unreviewed entries).

Sub-pathway: L-alpha-aminoadipate from 2-oxoglutarate
Step 1 of 5: homocitrate synthase (EC 2.3.3.14). Genes: JAAARDRAFT_194393 (A0A067Q162)
  acetyl-CoA + 2-oxoglutarate + H2O = (2R)-homocitrate + CoA + H(+) [RHEA:12929]
Step 3 of 5: homoaconitate hydratase (EC 4.2.1.36). Genes: JAAARDRAFT_127852 (A0A067Q6D4)
  (2R,3S)-homoisocitrate = cis-homoaconitate + H2O [RHEA:15485]

Sub-pathway: L-lysine from L-alpha-aminoadipate (fungal route)
Step 1 of 3: L-2-aminoadipate reductase (EC 1.2.1.95); L-aminoadipate-semialdehyde dehydrogenase (EC 1.2.1.31). Genes: JAAARDRAFT_191570 (A0A067PZB9)
  (S)-2-amino-6-oxohexanoate + AMP + diphosphate + NADP(+) = L-2-aminoadipate + NADPH + ATP + H(+) [RHEA:46936]
  (S)-2-amino-6-oxohexanoate + NADP(+) + H2O = L-2-aminoadipate + NADPH + 2 H(+) [RHEA:12304]
  (S)-2-amino-6-oxohexanoate + NAD(+) + H2O = L-2-aminoadipate + NADH + 2 H(+) [RHEA:12308]
Step 3 of 3: saccharopine dehydrogenase (NAD(+), L-lysine-forming) (EC 1.5.1.7). Genes: JAAARDRAFT_54017 (A0A067QA26)
  L-saccharopine + NAD(+) + H2O = L-lysine + 2-oxoglutarate + NADH + H(+) [RHEA:12440]

Pathway: L-lysine biosynthesis via AAA pathway (amino-acid biosynthesis) in Jaapia argillacea MUCL 33604.
